Organism: Thalassovita mangrovi. Proteins placed by automatic annotation (unreviewed entries).

Sub-pathway: (S)-dihydroorotate from bicarbonate
Step 1 of 3: carbamoyl-phosphate synthase (glutamine-hydrolyzing) (EC 6.3.5.5); glutaminase (EC 3.5.1.2). Genes: carA (GR167_05290, A0A6L8LNJ9)
  hydrogencarbonate + L-glutamine + 2 ATP + H2O = carbamoyl phosphate + L-glutamate + 2 ADP + phosphate + 2 H(+) [RHEA:18633]
  L-glutamine + H2O = L-glutamate + NH4(+) [RHEA:15889]
Step 1 of 3: carbamoyl-phosphate synthase (glutamine-hydrolyzing) (EC 6.3.5.5); carbamoyl-phosphate synthase (ammonia) (EC 6.3.4.16). Genes: carB (GR167_15285, A0A6L8LKV2)
  hydrogencarbonate + L-glutamine + 2 ATP + H2O = carbamoyl phosphate + L-glutamate + 2 ADP + phosphate + 2 H(+) [RHEA:18633]
  hydrogencarbonate + NH4(+) + 2 ATP = carbamoyl phosphate + 2 ADP + phosphate + 2 H(+) [RHEA:18029]
Step 2 of 3: aspartate carbamoyltransferase (EC 2.1.3.2). Genes: pyrB (GR167_18290, A0A6L8LNW2)
  carbamoyl phosphate + L-aspartate = N-carbamoyl-L-aspartate + phosphate + H(+) [RHEA:20013]
Step 3 of 3: dihydroorotase (EC 3.5.2.3). Genes: pyrC (GR167_12045, A0A6L8LJ33)
  (S)-dihydroorotate + H2O = N-carbamoyl-L-aspartate + H(+) [RHEA:24296]

Sub-pathway: orotate from (S)-dihydroorotate (quinone route)
Step 1 of 1: dihydroorotate dehydrogenase (quinone) (EC 1.3.5.2). Genes: GR167_19035 (A0A6L8LW77)
  (S)-dihydroorotate + a quinone = orotate + a quinol [RHEA:30187]

Sub-pathway: UMP from orotate
Step 1 of 2: orotate phosphoribosyltransferase (EC 2.4.2.10). Genes: pyrE (GR167_03110, A0A6L8LIJ7), pyrE (GR167_12040, A0A6L8LJ18)
  orotidine 5'-phosphate + diphosphate = orotate + 5-phospho-alpha-D-ribose 1-diphosphate [RHEA:10380]
Step 2 of 2: orotidine-5'-phosphate decarboxylase (EC 4.1.1.23). Genes: pyrF (GR167_10240, A0A6L8LKY3)
  orotidine 5'-phosphate + H(+) = UMP + CO2 [RHEA:11596]

Not placed at a step:
Member. Genes: pyrD (GR167_03100, A0A6L8LEC4)
  (S)-dihydroorotate + A = orotate + AH2 [RHEA:18073]

Pathway: UMP biosynthesis via de novo pathway (pyrimidine metabolism) in Thalassovita mangrovi.
